Organism: Oriolus oriolus. Proteins placed by automatic annotation (unreviewed entries).

Member: palmitoyl-CoA hydrolase (EC 3.1.2.2). Genes: Acot11 (ORIORI_R05265, A0A7L1PKW6)
  hexadecanoyl-CoA + H2O = hexadecanoate + CoA + H(+) [RHEA:16645]
  tetradecanoyl-CoA + H2O = tetradecanoate + CoA + H(+) [RHEA:40119]
  dodecanoyl-CoA + H2O = dodecanoate + CoA + H(+) [RHEA:30135]
  butanoyl-CoA + H2O = butanoate + CoA + H(+) [RHEA:40111]
Other members. Genes: Tmem189 (ORIORI_R13581, A0A7L1PF48)

Pathway: fatty acid metabolism (lipid metabolism) in Oriolus oriolus.
